Ubiquinone biosynthesis in Maudiozyma saulgeensis

Class: Cofactor biosynthesis. Proteins placed by automatic annotation (unreviewed entries).

Member: 2-methoxy-6-polyprenyl-1,4-benzoquinol methylase (EC 2.1.1.201). Genes: COQ5 (KASA_0N04807G, A0A1X7R475)
  a 2-methoxy-6-(all-trans-polyprenyl)benzene-1,4-diol + S-adenosyl-L-methionine = a 5-methoxy-2-methyl-3-(all-trans-polyprenyl)benzene-1,4-diol + S-adenosyl-L-homocysteine + H(+) [RHEA:28286]
Member: 3-demethylubiquinol 3-O-methyltransferase (EC 2.1.1.64); polyprenyldihydroxybenzoate methyltransferase (EC 2.1.1.114). Genes: COQ3 (KASA_0J02101G, A0A1X7R8U6)
  a 3-demethylubiquinol + S-adenosyl-L-methionine = a ubiquinol + S-adenosyl-L-homocysteine + H(+) [RHEA:44380]
  a 3-demethylubiquinone + S-adenosyl-L-methionine = a ubiquinone + S-adenosyl-L-homocysteine [RHEA:81215]
  a 3,4-dihydroxy-5-(all-trans-polyprenyl)benzoate + S-adenosyl-L-methionine = a 4-hydroxy-3-methoxy-5-(all-trans-polyprenyl)benzoate + S-adenosyl-L-homocysteine + H(+) [RHEA:44452]
Member: 4-hydroxybenzoate polyprenyltransferase (EC 2.5.1.39). Genes: COQ2 (KASA_0K02761G, A0A1X7R816)
  an all-trans-polyprenyl diphosphate + 4-hydroxybenzoate = a 4-hydroxy-3-(all-trans-polyprenyl)benzoate + diphosphate [RHEA:44504]
Member: 3-demethoxyubiquinol 3-hydroxylase (EC 1.14.99.60). Genes: COQ7 (KASA_0Q05412G, A0A1X7QY52)
  a 5-methoxy-2-methyl-3-(all-trans-polyprenyl)benzene-1,4-diol + AH2 + O2 = a 3-demethylubiquinol + A + H2O [RHEA:50908]
Member: 4-hydroxy-3-methoxy-5-polyprenylbenzoate decarboxylase (EC 4.1.1.130). Genes: COQ4 (KASA_0M03113G, A0A1X7R5B4)
  a 4-hydroxy-3-methoxy-5-(all-trans-polyprenyl)benzoate + H(+) = a 2-methoxy-6-(all-trans-polyprenyl)phenol + CO2 [RHEA:81179]
Member: 4-hydroxy-3-polyprenylbenzoate 5-hydroxylase (EC 1.14.15.45); 2-methoxy-6-polyprenylphenol 4-hydroxylase (EC 1.14.15.46). Genes: COQ6 (KASA_0Q04730G, A0A1X7QXA6)
  a 4-hydroxy-3-(all-trans-polyprenyl)benzoate + 2 reduced [2Fe-2S]-[ferredoxin] + O2 + 2 H(+) = a 3,4-dihydroxy-5-(all-trans-polyprenyl)benzoate + 2 oxidized [2Fe-2S]-[ferredoxin] + H2O [RHEA:81195]
  a 2-methoxy-6-(all-trans-polyprenyl)phenol + 2 reduced [2Fe-2S]-[ferredoxin] + O2 + 2 H(+) = a 2-methoxy-6-(all-trans-polyprenyl)benzene-1,4-diol + 2 oxidized [2Fe-2S]-[ferredoxin] + H2O [RHEA:81183]
Other members. Genes: KASA_0O04807G (A0A1X7R2H5)
